Receptor: Pag.B06G000524.2.v3.1
Organism: Populus alba x Populus glandulosa

Ligands in cell-cell communication lists:
1. Pag.A01G005128.3.v3.1: listed by PlantPhoneDB; from orthologs
2. Pag.A01G005128.4.v3.1: listed by PlantPhoneDB; from orthologs
3. Pag.A06G001157.1.v3.1: listed by PlantPhoneDB; from orthologs
4. Pag.A06G001157.2.v3.1: listed by PlantPhoneDB; from orthologs
5. Pag.A11G001744.14.v3.1: listed by PlantPhoneDB; from orthologs
6. Pag.B04G000655.1.v3.1: listed by PlantPhoneDB; from orthologs
7. Pag.B06G001046.1.v3.1: listed by PlantPhoneDB; from orthologs
8. Pag.B06G001046.3.v3.1: listed by PlantPhoneDB; from orthologs
9. Pag.B06G001046.4.v3.1: listed by PlantPhoneDB; from orthologs